Organism: Juglans regia

Inferred computationally, by protein orthology, from the curated rice pathway; names of forms and residue numbers follow that pathway's proteins.

Steps:

(1) (-)-(4S)-limonene synthase
Equation: GPP -> (-)-limonene + PPi
Location: plastid stroma
Catalysed by: LOC108994432, (4S)-limonene synthase activity (EC 4.2.3.16)
Where:
  GPP = geranyl diphosphate
  (-)-limonene = (4S)-limonene

Members (1): LOC108994432

Name of the pathway: Oleoresin monoterpene volatiles biosynthesis
Plant Reactome R-JRE-1119593; GO: monoterpene biosynthetic process (GO:0043693)

Part of: Secondary metabolism